Riboflavin metabolism - Nocardia cyriacigeorgica
KEGG pathway ncy00740
Organism: Nocardia cyriacigeorgica (Prokaryotes > Bacteria > Actinomycetota > Nocardia)
The steps and any description are KEGG's general ones. This genome's genes are matched to them by orthology.
Class: Metabolism > Metabolism of cofactors and vitamins

## Riboflavin biosynthesis, plants and bacteria, GTP => riboflavin/FMN/FAD (module M00125, partly present)
1. GTP => 2,5-Diamino-6-(5-phospho-D-ribosylamino)pyrimidin-4(3H)-one. GTP + 4 H2O <=> Formate + 2,5-Diamino-6-(5-phospho-D-ribosylamino)pyrimidin-4(3H)-one + 2 Orthophosphate (R00425, EC 3.5.4.25). Catalysed by GTP cyclohydrolase II: NOCYR_2792; 3,4-dihydroxy 2-butanone 4-phosphate synthase / GTP cyclohydrolase II: ribBA (NOCYR_3486).
2. 2,5-Diamino-6-(5-phospho-D-ribosylamino)pyrimidin-4(3H)-one => 5-Amino-6-(5'-phosphoribosylamino)uracil. Reaction R03459. No gene is listed for this step.
3. 5-Amino-6-(5'-phosphoribosylamino)uracil => 5-Amino-6-(5'-phospho-D-ribitylamino)uracil. Reaction R03458. No gene is listed for this step.
4. 5-Amino-6-(5'-phospho-D-ribitylamino)uracil => 5-Amino-6-(1-D-ribitylamino)uracil. Reaction R07280. No gene is listed for this step.
5. New starting compound: D-Ribulose 5-phosphate => L-3,4-Dihydroxybutan-2-one 4-phosphate. D-Ribulose 5-phosphate <=> L-3,4-Dihydroxybutan-2-one 4-phosphate + Formate (R07281, EC 4.1.99.12). Catalysed by 3,4-dihydroxy 2-butanone 4-phosphate synthase / GTP cyclohydrolase II: ribBA.
6. 5-Amino-6-(1-D-ribitylamino)uracil + L-3,4-Dihydroxybutan-2-one 4-phosphate => 6,7-Dimethyl-8-(D-ribityl)lumazine. 5-Amino-6-(1-D-ribitylamino)uracil + L-3,4-Dihydroxybutan-2-one 4-phosphate <=> 6,7-Dimethyl-8-(D-ribityl)lumazine + 2 H2O + Orthophosphate (R04457, EC 2.5.1.78). Catalysed by 6,7-dimethyl-8-ribityllumazine synthase: ribH (NOCYR_3485).
7. 6,7-Dimethyl-8-(D-ribityl)lumazine => Riboflavin. 2 6,7-Dimethyl-8-(D-ribityl)lumazine <=> Riboflavin + 5-Amino-6-(1-D-ribitylamino)uracil (R00066, EC 2.5.1.9). Catalysed by riboflavin synthase: ribE (NOCYR_3487).
8. Riboflavin => FMN. ATP + Riboflavin <=> ADP + FMN (R00549, EC 2.7.1.26). Catalysed by riboflavin kinase / FMN adenylyltransferase: ribF (NOCYR_3759).
9. FMN => FAD. ATP + FMN <=> Diphosphate + FAD (R00161, EC 2.7.7.2). Catalysed by riboflavin kinase / FMN adenylyltransferase: ribF.

## Further reactions
FMN => Riboflavin. FMN + H2O <=> Riboflavin + Orthophosphate (R00548, EC 3.1.3.2). Catalysed by tartrate-resistant acid phosphatase type 5: NOCYR_4195.
Reduced FMN => Dimethylbenzimidazole. Reduced FMN + Oxygen <=> Dimethylbenzimidazole + D-Erythrose 4-phosphate + H2O (R09083, EC 1.13.11.79). Catalysed by 5,6-dimethylbenzimidazole synthase: NOCYR_4329.
FMN => Reduced FMN. Reduced FMN + NADP+ <=> FMN + NADPH + H+ (R05706, EC 1.5.1.38). Catalysed by FMN reductase: NOCYR_3824, NOCYR_5294.
